CTP biosynthesis via de novo pathway in Haloechinothrix aidingensis

Class: Pyrimidine metabolism. Proteins placed by automatic annotation (unreviewed entries).

Sub-pathway: UDP from UMP (UMPK route)
Step 1 of 1: UMP kinase (EC 2.7.4.22). Genes: pyrH (H0B56_22005, A0A838AGL5)
  UMP + ATP = UDP + ADP [RHEA:24400]

Sub-pathway: CTP from UDP
Step 2 of 2: CTP synthase (glutamine hydrolyzing) (EC 6.3.4.2). Genes: pyrG (H0B56_22210, A0A838AG53)
  UTP + L-glutamine + ATP + H2O = CTP + L-glutamate + ADP + phosphate + 2 H(+) [RHEA:26426]
  UTP + NH4(+) + ATP = CTP + ADP + phosphate + 2 H(+) [RHEA:16597]
  L-glutamine + H2O = L-glutamate + NH4(+) [RHEA:15889]
